L-cysteine biosynthesis in Acetobacter persici

Class: Amino-acid biosynthesis. Proteins placed by automatic annotation (unreviewed entries).

Sub-pathway: L-cysteine from L-serine
Step 1 of 2: serine O-acetyltransferase (EC 2.3.1.30). Genes: cysE (DmAi_08560, A0A6V8I6X4), DmAi_28050 (A0A6V8IDT4)
  L-serine + acetyl-CoA = O-acetyl-L-serine + CoA [RHEA:24560]
